2-deoxy-D-ribose 1-phosphate degradation in Machaerirhynchus nigripectus

Class: Carbohydrate degradation. Proteins placed by automatic annotation (unreviewed entries).

Sub-pathway: D-glyceraldehyde 3-phosphate and acetaldehyde from 2-deoxy-alpha-D-ribose 1-phosphate
Step 2 of 2: deoxyribose-phosphate aldolase (EC 4.1.2.4). Genes: Dera (MACNIG_R11340, A0A7K6IX52)
  2-deoxy-D-ribose 5-phosphate = D-glyceraldehyde 3-phosphate + acetaldehyde [RHEA:12821]
